Organism: Klebsiella pneumoniae sub pneumoniae MGH 78578 ATCC 700721, genome GCF_000016305.1 (Gammaproteobacteria); 2 of 37 orthologous groups of one pathway present.

- MltE, Lytic murein transglycosylase or regulatory protein (may contain LysM/invasin domain), includes type III secretion system proteins IagB/IpgF/YsaH (COG0741): KPN_RS01205 (WP_004210407.1, 455 aa), KPN_RS12425 (WP_002910846.1, 203 aa), KPN_RS18200 (WP_002916629.1, 360 aa), KPN_RS26145 (WP_004182874.1, 645 aa), KPN_RS26970 (WP_004178063.1, 161 aa), KPN_RS27590 (WP_001568108.1, 161 aa)
- SctG, Type III secretion system pilotin YscW/InvH/MxiM, SctG/YbaY family (COG3126): KPN_RS02210 (WP_002891903.1, 163 aa)
Not found in this genome: FlgN (COG3418), LcrH (COG6021), LcrQ (COG6030), SctA (COG6009), SctB (COG6010), SctD (COG6011), SctE (COG5613), SctF (COG6012), SctI (COG6013), SctJ (COG4669), SctK (COG6014), SctL (COG1317), SctN (COG1157), SctO (COG6015), SctP (COG6016), SctQ (COG1886), SctR (COG4790), SctS (COG4794), SctT (COG4791), SctU (COG4792), SctV (COG4789), SctW (COG6017), SycN (COG6023), TyeA (COG6024), YlqH (COG2257), YopE (COG6025), YopH (COG5599), YopM (COG4886), YopP (COG6026), YopR (COG6028), YopT (COG6029), YscB (COG6020), YscE (COG6019), YscG (COG6018), YscX (COG6022)

Pathway or system: Type III secretion system.
